Target: Mnx1
Organism: Mus musculus (translated from human by orthology)
Evidence: text mining, prediction, high-throughput screens or automatic expansion of pathway diagrams; not curated as such by hand
Identifier: A2RSX2

Text-mined or predicted regulation:
Mnx1 induces transcription of Mnx1 [ExTRI; PMID 15772702]
Transcription factors without a cited paper, each regulates transcription of Mnx1: Cebpa, Ctcf, E2f1, E2f4, Egr1, Ets1, Fos, Mitf, Stat1, Tfap2c [PAZAR, DoRothEA confidence D]; Ctbp2, Suz12, Tcf12 [ENCODE-proximal]; Foxa1, Hnf4a [ARACNe-GTEx, PAZAR, DoRothEA confidence D]; Pcgf2 [ReMap, DoRothEA confidence D]